Cobalamin transport and metabolism - Caulobacter vibrioides NA1000
KEGG pathway ccs04980
Organism: Caulobacter vibrioides NA1000 (Prokaryotes > Bacteria > Alphaproteobacteria > Caulobacter)
Genes are placed on KEGG's reference pathway by orthology. The organism may not use every step.
Class: Organismal Systems > Digestive system

[Interactions and regulation (reference wiring, genes placed by orthology)]
- CCNA_00766 [MMAB] activates Cob(II)alamin by binding.
- Cobamide coenzyme activates CCNA_02458 [MUT]/CCNA_02459 [MUT].
- Cobamide coenzyme binds CCNA_02568 [MMAA].
- CCNA_02568 [MMAA] binds CCNA_02458 [MUT]/CCNA_02459 [MUT].

[Genes]
- CCNA_00766: cobalamin adenosyltransferase family protein [K00798; EC 2.5.1.17]
- CCNA_02568: LAO/AO transport system kinase [K07588; EC 3.6.5.-]
- CCNA_02458: methylmalonyl-CoA mutase beta subunit [K01847; EC 5.4.99.2]
- CCNA_02459: methylmalonyl-CoA mutase alpha subunit [K01847; EC 5.4.99.2]
- CCNA_02221: methionine synthase I metH [K00548; EC 2.1.1.13]
- CCNA_02222: 5-methyltetrahydrofolate--homocysteine methyltransferase homocysteine-binding subunit [K00548; EC 2.1.1.13]
